Organism: Pseudazoarcus pumilus SY39, genome GCF_002872475.1 (Betaproteobacteria); 3 of 6 orthologous groups of one pathway present.

- PpsA, Phosphoenolpyruvate synthase/pyruvate phosphate dikinase (COG0574; EC 2.7.9.1;EC 2.7.9.2): C0099_RS09230 (WP_102247169.1, 788 aa)
  pyruvate + phosphate + ATP = phosphoenolpyruvate + AMP + diphosphate + H(+); pyruvate + ATP + H2O = phosphoenolpyruvate + AMP + phosphate + 2 H(+)
- Fbp, Fructose-1,6-bisphosphatase (COG0158; EC 3.1.3.11): C0099_RS03720 (WP_102246199.1, 333 aa)
  beta-D-fructose 1,6-bisphosphate + H2O = beta-D-fructose 6-phosphate + phosphate
- SuhB, Archaeal fructose-1,6-bisphosphatase (COG0483; EC 3.1.3.11): C0099_RS04220 (WP_102246287.1, 270 aa), C0099_RS07810 (WP_102246909.1, 262 aa)
  beta-D-fructose 1,6-bisphosphate + H2O = beta-D-fructose 6-phosphate + phosphate
Not found in this genome: PckA (COG1866), PckG (COG1274), FbpC (COG3855)

Pathway or system: Gluconeogenesis.
